Toluene degradation - Lacunisphaera limnophila
KEGG pathway obg00623
Organism: Lacunisphaera limnophila (Prokaryotes > Bacteria > Verrucomicrobiota > Lacunisphaera)
Genes are placed on KEGG's reference pathway by orthology. The organism may not use every step.
Class: Metabolism > Xenobiotics biodegradation and metabolism

[Reactions]
* 3-Chloro-2-methyldienelactone => 3-Chloro-2-methylmaleylacetate. 3-Chloro-2-methyldienelactone + H2O <=> 3-Chloro-2-methylmaleylacetate (R09220, EC 3.1.1.45). Catalysed by carboxymethylenebutenolidase: clcD (Verru16b_02381).
* 2-Chloro-5-methyl-cis-dienelactone => 2-Chloro-5-methylmaleylacetate. 2-Chloro-5-methyl-cis-dienelactone + H2O <=> 2-Chloro-5-methylmaleylacetate (R09222, EC 3.1.1.45). Catalysed by carboxymethylenebutenolidase: clcD.
